Flavobacterium_frigidarium_A3_bc50__testmultiplegenomes.RAST.fbamodel (TheMEMOLab/SalmonMicrobialGenomeAtlas_SMGA): Thiamine metabolism
Organism: Flavobacterium frigidarium
8 reactions and 7 genes.
The model file names no subsystems; reactions are grouped by the subsystem or pathway that their identifiers have in BiGG, VMH, KEGG or MetaCyc, so a group may be only a fragment of its pathway.

1. ATP:4-amino-5-hydroxymethyl-2-methylpyrimidine 5-phosphotransferase (rxn02484_c0), EC 2.7.1.49
   ATP + Toxopyrimidine -> ADP + H+ + 4-Amino-5-phosphomethyl-2-methylpyrimidine  (cytosol_0)
   Genes: Flavobacterium_frigidarium_A3_bc50__testmultiplegenomes.RAST.CDS.3081

2. ATP:4-amino-2-methyl-5-phosphomethylpyrimidine phosphotransferase (rxn03108_c0), EC 2.7.4.7
   ATP + H+ + 4-Amino-5-phosphomethyl-2-methylpyrimidine -> ADP + 4-Amino-2-methyl-5-diphosphomethylpyrimidine  (cytosol_0)
   Genes: Flavobacterium_frigidarium_A3_bc50__testmultiplegenomes.RAST.CDS.3081

3. 2 methyl 4 amino 5 hydroxymethylpyrimidine diphosphate 4 methyl 5 2 phosphoethyl thiazole 2 methyl 4 aminopyridine 5 methenyltransferase (rxn02305_c0), EC 2.5.1.3
   4-Methyl-5--2-phosphoethyl-thiazole + 4-Amino-2-methyl-5-diphosphomethylpyrimidine -> PPi + Thiamine phosphate  (cytosol_0)
   Genes: Flavobacterium_frigidarium_A3_bc50__testmultiplegenomes.RAST.CDS.3082 or Flavobacterium_frigidarium_A3_bc50__testmultiplegenomes.RAST.CDS.3080

4. ATP:thiamin-phosphate phosphotransferase (rxn00438_c0), EC 2.7.4.16
   ATP + H+ + Thiamine phosphate -> ADP + TPP  (cytosol_0)
   Genes: Flavobacterium_frigidarium_A3_bc50__testmultiplegenomes.RAST.CDS.3307

5. thiamine phosphate diphosphorylase (rxn23042_c0), EC 2.5.1.3
   2 H+ + 4-Amino-2-methyl-5-diphosphomethylpyrimidine + 2-(2-Carboxy-4-methylthiazol-5-yl)ethyl phosphate -> CO2 + PPi + Thiamine phosphate  (cytosol_0)
   Genes: Flavobacterium_frigidarium_A3_bc50__testmultiplegenomes.RAST.CDS.3080 or Flavobacterium_frigidarium_A3_bc50__testmultiplegenomes.RAST.CDS.3082

6. thiC gene name (rxn20643_c0), EC 4.1.99.17
   S-Adenosyl-L-methionine + AIR <-> Formate + L-Methionine + H+ + CO + 4-Amino-5-phosphomethyl-2-methylpyrimidine + 5'-Deoxyadenosine  (cytosol_0)
   Genes: Flavobacterium_frigidarium_A3_bc50__testmultiplegenomes.RAST.CDS.3079

7. ATP thiamine diphosphotransferase (rxn00440_c0), EC 2.7.6.2
   ATP + Thiamin -> AMP + TPP + H+  (cytosol_0)
   Genes: Flavobacterium_frigidarium_A3_bc50__testmultiplegenomes.RAST.CDS.2662

8. 1-Deoxy-D-xylulose-5-phosphate pyruvate-lyase (carboxylating) (rxn03909_c0), EC 2.2.1.7
   Pyruvate + H+ + Glyceraldehyde3-phosphate -> CO2 + 1-deoxy-D-xylulose5-phosphate  (cytosol_0)
   Genes: Flavobacterium_frigidarium_A3_bc50__testmultiplegenomes.RAST.CDS.3126

Genes: Flavobacterium_frigidarium_A3_bc50__testmultiplegenomes.RAST.CDS.3082, Flavobacterium_frigidarium_A3_bc50__testmultiplegenomes.RAST.CDS.3080, Flavobacterium_frigidarium_A3_bc50__testmultiplegenomes.RAST.CDS.3081, Flavobacterium_frigidarium_A3_bc50__testmultiplegenomes.RAST.CDS.2662, Flavobacterium_frigidarium_A3_bc50__testmultiplegenomes.RAST.CDS.3126, Flavobacterium_frigidarium_A3_bc50__testmultiplegenomes.RAST.CDS.3307, Flavobacterium_frigidarium_A3_bc50__testmultiplegenomes.RAST.CDS.3079